LOC105040939 targets
Elaeis guineensis, PlantRegMap

Product: protein CUP-SHAPED COTYLEDON 2
Method: promoter scan with the factor's binding motif, no further support

Genes with the motif in their promoter (328):
LOC105031937, LOC105032354, LOC105032371, LOC105032392, LOC105032593, LOC105032666, LOC105032735, LOC105032809, LOC105032855, LOC105033014, LOC105033110, LOC105033165, LOC105033297, LOC105033335, LOC105033371, LOC105033643, LOC105033644, LOC105033832, LOC105033954, LOC105033995, LOC105034003, LOC105034320, LOC105034344, LOC105034366, LOC105034461,
LOC105034615, LOC105034702, LOC105034975, LOC105034993, LOC105035381, LOC105035402, LOC105035408, LOC105035472, LOC105035473, LOC105035495, LOC105035606, LOC105035681, LOC105035724, LOC105035776, LOC105035855, LOC105035862, LOC105036007, LOC105036092, LOC105036114, LOC105036286, LOC105036385, LOC105036461, LOC105036636, LOC105036743, LOC105036786,
LOC105036844, LOC105036925, LOC105037149, LOC105037332, LOC105037471, LOC105037592, LOC105037626, LOC105037643, LOC105037724, LOC105037833, LOC105037944, LOC105037955, LOC105038001, LOC105038113, LOC105038139, LOC105038463, LOC105038500, LOC105038605, LOC105038651, LOC105038996, LOC105039117, LOC105039182, LOC105039266, LOC105039270, LOC105039376,
LOC105039584, LOC105039654, LOC105039658, LOC105039673, LOC105039718, LOC105039736, LOC105039809, LOC105039886, LOC105039899, LOC105039911, LOC105039920, LOC105040069, LOC105040257, LOC105040399, LOC105040424, LOC105040513, LOC105040524, LOC105040526, LOC105040527, LOC105040564, LOC105040612, LOC105040618, LOC105040710, LOC105040732, LOC105040740,
LOC105040756, LOC105040771, LOC105040873, LOC105040922, LOC105040967, LOC105041053, LOC105041083, LOC105041334, LOC105041390, LOC105041447, LOC105041502, LOC105041627, LOC105041742, LOC105041866, LOC105041934, LOC105041959, LOC105042035, LOC105042050, LOC105042065, LOC105042294, LOC105042331, LOC105042690, LOC105042767, LOC105042787, LOC105042923,
LOC105042972, LOC105043231, LOC105043267, LOC105043418, LOC105043459, LOC105043460, LOC105043495, LOC105043578, LOC105043791, LOC105043853, LOC105043974, LOC105044128, LOC105044446, LOC105044450, LOC105044471, LOC105044559, LOC105044576, LOC105044687, LOC105044742, LOC105044767, LOC105044827, LOC105044938, LOC105045140, LOC105045206, LOC105045449,
LOC105045501, LOC105045531, LOC105045592, LOC105045611, LOC105045633, LOC105045759, LOC105045841, LOC105045853, LOC105045928, LOC105046151, LOC105046166, LOC105046279, LOC105046280, LOC105046323, LOC105046326, LOC105046389, LOC105046509, LOC105046681, LOC105046731, LOC105046933, LOC105047078, LOC105047200, LOC105047259, LOC105047263, LOC105047351,
LOC105047487, LOC105047559, LOC105047865, LOC105047897, LOC105048046, LOC105048094, LOC105048122, LOC105048136, LOC105048142, LOC105048210, LOC105048222, LOC105048285, LOC105048293, LOC105048675, LOC105048884, LOC105048966, LOC105049007, LOC105049344, LOC105049513, LOC105049521, LOC105049890, LOC105049988, LOC105050055, LOC105050237, LOC105050417,
LOC105050521, LOC105050705, LOC105050769, LOC105050812, LOC105050831, LOC105050917, LOC105050927, LOC105050984, LOC105050992, LOC105051023, LOC105051062, LOC105051079, LOC105051363, LOC105051500, LOC105051565, LOC105051837, LOC105052028, LOC105052350, LOC105052576, LOC105052677, LOC105052784, LOC105052971, LOC105053024, LOC105053100, LOC105053200,
LOC105053261, LOC105053392, LOC105053407, LOC105053462, LOC105053531, LOC105053559, LOC105053561, LOC105053612, LOC105053673, LOC105053686, LOC105053687, LOC105053937, LOC105054013, LOC105054029, LOC105054166, LOC105054234, LOC105054270, LOC105054429, LOC105054459, LOC105054619, LOC105054670, LOC105054706, LOC105054755, LOC105054843, LOC105054848,
LOC105054849, LOC105054864, LOC105054927, LOC105054928, LOC105055074, LOC105055097, LOC105055187, LOC105055330, LOC105055332, LOC105055459, LOC105055552, LOC105055639, LOC105055702, LOC105055737, LOC105055741, LOC105055745, LOC105055828, LOC105055874, LOC105055914, LOC105055936, LOC105056126, LOC105056245, LOC105056279, LOC105056437, LOC105056673,
LOC105056861, LOC105056987, LOC105057028, LOC105057094, LOC105057231, LOC105057236, LOC105057333, LOC105057447, LOC105057852, LOC105057908, LOC105058179, LOC105058232, LOC105058375, LOC105058388, LOC105058395, LOC105058423, LOC105058453, LOC105058561, LOC105058583, LOC105058607, LOC105058672, LOC105058678, LOC105058758, LOC105058783, LOC105058901,
LOC105059128, LOC105059374, LOC105059424, LOC105059552, LOC105059594, LOC105059823, LOC105059985, LOC105060001, LOC105060032, LOC105060116, LOC105060222, LOC105060453, LOC105060477, LOC105060491, LOC105060639, LOC105060700, LOC105060766, LOC105060798, LOC105060844, LOC105060986, LOC105061093, LOC105061265, LOC105061511, LOC105061546, LOC105061557,
TRNAG-CCC, TRNAM-CAU, TRNAP-CGG
